Thiamine diphosphate biosynthesis in Listeria fleischmannii 1991

Class: Cofactor biosynthesis. Proteins placed by automatic annotation (unreviewed entries).

Member: tRNA uracil 4-sulfurtransferase (EC 2.8.1.4). Genes: thiI (X560_0493, A0A0J8GDP3)
  [ThiI sulfur-carrier protein]-S-sulfanyl-L-cysteine + a uridine in tRNA + 2 reduced [2Fe-2S]-[ferredoxin] + ATP + H(+) = [ThiI sulfur-carrier protein]-L-cysteine + a 4-thiouridine in tRNA + 2 oxidized [2Fe-2S]-[ferredoxin] + AMP + diphosphate [RHEA:24176]
  [ThiS sulfur-carrier protein]-C-terminal Gly-Gly-AMP + S-sulfanyl-L-cysteinyl-[cysteine desulfurase] + AH2 = [ThiS sulfur-carrier protein]-C-terminal-Gly-aminoethanethioate + L-cysteinyl-[cysteine desulfurase] + A + AMP + 2 H(+) [RHEA:43340]
